Pathway: Starch and sucrose metabolism - Corynebacterium sanguinis
KEGG pathway csan00500
Organism: Corynebacterium sanguinis (Prokaryotes > Bacteria > Actinomycetota > Corynebacterium)
Projected from a reference pathway through KEGG orthologs, so not all of it need apply to this organism.
Class: Metabolism > Carbohydrate metabolism

[Trehalose biosynthesis, D-glucose-1P => trehalose (module M00565, partly present)]
1. D-Glucose 1-phosphate => ADP-glucose. ATP + D-Glucose 1-phosphate <=> Diphosphate + ADP-glucose (R00948, EC 2.7.7.27). Catalysed by glucose-1-phosphate adenylyltransferase: glgC (E3227_10725).
2. ADP-glucose => Amylose. Reaction R02421. No gene is listed for this step.
3. Amylose <=> Starch (R02110, EC 2.4.1.18). Catalysed by 1,4-alpha-glucan branching enzyme: glgB (E3227_10395).
4. Starch => Maltodextrin. Starch + n H2O <=> (n+1) Maltodextrin (R11261, EC 3.2.1.68). Catalysed by isoamylase: glgX (E3227_07745).
5. Maltodextrin <=> 1-alpha-D-[(1->4)-alpha-D-Glucosyl](n-1)-alpha-D-glucopyranoside (R01824, EC 5.4.99.15). Catalysed by (1->4)-alpha-D-glucan 1-alpha-D-glucosylmutase: treY (E3227_07730).
6. 1-alpha-D-[(1->4)-alpha-D-Glucosyl](n-1)-alpha-D-glucopyranoside => alpha,alpha-Trehalose. 1-alpha-D-[(1->4)-alpha-D-Glucosyl](n-1)-alpha-D-glucopyranoside + H2O <=> alpha,alpha-Trehalose + Maltodextrin (R11256, EC 3.2.1.141). Catalysed by maltooligosyltrehalose trehalohydrolase: treZ (E3227_07705).

[Glycogen degradation, glycogen => glucose-6P (module M00855, partly present)]
1. Starch => D-Glucose 1-phosphate. Starch + Orthophosphate <=> Amylose + D-Glucose 1-phosphate (R02111, EC 2.4.1.1). Catalysed by glycogen phosphorylase: glgP (E3227_07925); 4-alpha-glucanotransferase: E3227_06920.
2. D-Glucose 1-phosphate <=> D-Glucose 6-phosphate (R08639, EC 5.4.2.2). Catalysed by phosphoglucomutase: E3227_06035.

[Further reactions]
D-Glucose 1-phosphate => UDP-glucose. UTP + D-Glucose 1-phosphate <=> Diphosphate + UDP-glucose (R00289, EC 2.7.7.9). Catalysed by UTP--glucose-1-phosphate uridylyltransferase: E3227_00565.
D-Glucose => D-Glucose 6-phosphate. ATP + D-Glucose <=> ADP + D-Glucose 6-phosphate (R00299, EC 2.7.1.2). Catalysed by glucokinase: E3227_07475.
D-Glucose 6-phosphate <=> D-Fructose 6-phosphate (R00771, EC 5.3.1.9). Catalysed by glucose-6-phosphate isomerase: E3227_00695.
UDP-glucose + D-Glucose 6-phosphate => alpha,alpha'-Trehalose 6-phosphate. UDP-glucose + alpha-D-Glucose 6-phosphate <=> UDP + alpha,alpha'-Trehalose 6-phosphate (R02737, EC 2.4.1.15). Catalysed by trehalose 6-phosphate synthase: E3227_05675.
alpha,alpha'-Trehalose 6-phosphate => alpha,alpha-Trehalose. alpha,alpha'-Trehalose 6-phosphate + H2O <=> alpha,alpha-Trehalose + Orthophosphate (R02778, EC 3.1.3.12). Catalysed by trehalose 6-phosphate phosphatase: otsB (E3227_05665).
D-Glucose 1-phosphate + ADP-glucose => alpha-Maltose 1-phosphate. ADP-glucose + D-Glucose 1-phosphate <=> ADP + alpha-Maltose 1-phosphate (R11530, EC 2.4.1.342). Catalysed by alpha-maltose-1-phosphate synthase: glgA (E3227_10730).
alpha-Maltose 1-phosphate => Amylose. alpha-Maltose 1-phosphate + Amylose(n) <=> Orthophosphate + Amylose(n+2) (R09994, EC 2.4.99.16). Catalysed by starch synthase (maltosyl-transferring): E3227_10390.
Starch <=> Dextrin + Maltose (R02112, EC 3.2.1.1, 3.2.1.133). Catalysed by cyclomaltodextrinase / maltogenic alpha-amylase / neopullulanase: E3227_03785; maltose alpha-D-glucosyltransferase / alpha-amylase: treS (E3227_06885).
Maltose <=> alpha,alpha-Trehalose (R01557, EC 5.4.99.16). Catalysed by maltose alpha-D-glucosyltransferase / alpha-amylase: treS.
Maltose => D-Glucose + Amylose. Amylose + n D-Glucose <=> n Maltose (R05196, EC 2.4.1.25). Catalysed by 4-alpha-glucanotransferase: E3227_06920.
Maltose => alpha-Maltose 1-phosphate. ATP + Maltose <=> ADP + alpha-Maltose 1-phosphate (R09945, EC 2.7.1.175). Catalysed by maltokinase: E3227_06880.
Cyclomaltodextrin => Maltodextrin. Cyclomaltodextrin + H2O <=> Maltodextrin (R03122, EC 3.2.1.54). Catalysed by cyclomaltodextrinase / maltogenic alpha-amylase / neopullulanase: E3227_03785.
Maltodextrin => Maltose. Maltodextrin + H2O <=> Maltose (R11262, EC 3.2.1.1, 3.2.1.133). Catalysed by cyclomaltodextrinase / maltogenic alpha-amylase / neopullulanase: E3227_03785; maltose alpha-D-glucosyltransferase / alpha-amylase: treS.
Sucrose => D-Glucose + D-Fructose. Sucrose + H2O <=> D-Fructose + D-Glucose (R00801, EC 3.2.1.26). Catalysed by beta-fructofuranosidase: E3227_10735.
Sucrose 6-phosphate => D-Fructose + D-Glucose 6-phosphate. Sucrose 6-phosphate + H2O <=> D-Fructose + D-Glucose 6-phosphate (R03921, EC 3.2.1.26). Catalysed by beta-fructofuranosidase: E3227_10735.
